Methylglyoxal degradation in Verticillium dahliae VdLs.17

Class: Secondary metabolite metabolism. Proteins placed by automatic annotation (unreviewed entries).

Sub-pathway: (R)-lactate from methylglyoxal
Step 1 of 2: lactoylglutathione lyase (EC 4.4.1.5). Genes: VDAG_05581 (G2X5S6)
  (R)-S-lactoylglutathione = methylglyoxal + glutathione [RHEA:19069]
Step 2 of 2: hydroxyacylglutathione hydrolase (EC 3.1.2.6). Genes: VDAG_01443 (G2WUH0)
  an S-(2-hydroxyacyl)glutathione + H2O = a 2-hydroxy carboxylate + glutathione + H(+) [RHEA:21864]
